Reactions with no subsystem in Penicillium biforme (part 3 of 12)
Subsystem of Pbiforme (Penicillium-GEMs), a genome-scale metabolic model of Penicillium biforme. It holds 2447 reactions and 1751 genes.

reaction | equation | compartment | EC | gene rule | PMID
MALATE__DEH__RXN_1: malate dehydrogenation | (S)-malate + NAD+ <=> NADH + oxaloacetate + H+ | CCO-CYTOSOL | - | PbifFM169S004-1g01271 or PbifFM169S009-1g02801 or PbifFM169S066-1g10164 | -
RXN__13697: no name ENZRXN-20870 | 2-oxoglutarate + L-aspartate <=> L-glutamate + oxaloacetate | CCO-CYTOSOL | - | PbifFM169S150-1g13348 | -
4__HYDROXYGLUTAMATE__AMINOTRANSFERASE__RXN: no name ENZRXN66-19782 | 2-oxoglutarate + erythro-4-hydroxy-L-glutamate <=> 4-hydroxy-2-oxoglutarate + L-glutamate | CCO-CYTOSOL | - | PbifFM169S006-4g02072 | -
4OH2OXOGLUTARALDOL__RXN: no name ENZRXN-19513 | 4-hydroxy-2-oxoglutarate <=> glyoxylate + pyruvate | CCO-CYTOSOL | - | PbifFM169S017-3g04777 | -
GLYOXYLATE__REDUCTASE__NADP+__RXN: no name ENZRXN0-284 | glyoxylate + NADPH + H+ => glycolate + NADP+ | CCO-CYTOSOL | - | PbifFM169S006-4g02120 | -
RXN__969: no name ENZRXNQT-9513 | glycolate + oxygen => glyoxylate + hydrogen peroxide | CCO-CYTOSOL | - | PbifFM169S008-1g02536 or PbifFM169S008-1g02537 or PbifFM169S024-1g05943 or PbifFM169S071-1g10457 | -
MALYL__COA__LYASE__RXN: no name ENZRXN-18765 | (S)-malyl-CoA <=> acetyl-CoA + glyoxylate | CCO-CYTOSOL | - | PbifFM169S013-1g03975 | -
RXN__14277: hexanoyl-CoA C-acyltransferase | acetyl-CoA + hexanoyl-CoA <=> CoA + 3-oxooctanoyl-CoA | CCO-CYTOSOL | - | PbifFM169S023-1g05679 or PbifFM169S131-1g12919 | -
MALTACETYLTRAN__RXN: no name MALTACETYLTRAN-ENZRXN | acetyl-CoA + maltose => CoA + 6-O-acetyl-alpha-D-glucopyranosyl-(1rarr4)-D-glucose | CCO-CYTOSOL | - | PbifFM169S025-1g05980 or PbifFM169S147-1g13285 | -
RXN__17864: no name ENZRXN-24944 | acetyl-CoA + an N-terminal L-threonyl-[protein] => CoA + H+ + an N-terminal Nalpha-acetyl-L-threonyl-[protein] | CCO-CYTOSOL | - | PbifFM169S062-1g09807 and PbifFM169S061-1g09763 | -
2__ISOPROPYLMALATESYN__RXN: no name ENZRXN0-6250 | 3-methyl-2-oxobutanoate + acetyl-CoA + H2O => (2S)-2-isopropylmalate + CoA + H+ | CCO-CYTOSOL | - | PbifFM169S040-1g07894 | -
3__ISOPROPYLMALISOM__RXN: 3-isopropylmalate dehydratase | (2S)-2-isopropylmalate <=> 2-isopropylmaleate + H2O | CCO-CYTOSOL | - | PbifFM169S131-1g12916 | -
RXN__8991: 3-isopropylmalate dehydratase | (2R,3S)-3-isopropylmalate <=> 2-isopropylmaleate + H2O | CCO-CYTOSOL | - | PbifFM169S131-1g12916 | -
HYDROXYMETHYLGLUTARYL__COA__SYNTHASE__RXN: no name ENZRXN-23227 | acetoacetyl-CoA + acetyl-CoA + H2O => (S)-3-hydroxy-3-methylglutaryl-CoA + CoA + H+ | CCO-CYTOSOL | - | PbifFM169S008-2g02550 or PbifFM169S035-1g07383 | -
METHYLGLUTACONYL__COA__HYDRATASE__RXN: no name ENZRXN-23228 | (S)-3-hydroxy-3-methylglutaryl-CoA <=> 3-methylglutaconyl-CoA + H2O | CCO-CYTOSOL | - | PbifFM169S001-3g00433 | -
RXN__15950: hydroxy ornithine acylase | N5-hydroxy-L-ornithine + 3-methylglutaconyl-CoA => CoA + methylglutaconyl hydroxy ornithine | CCO-CYTOSOL | - | PbifFM169S001-1g00160 or PbifFM169S011-3g03484 | -
HYDROXYMETHYLGLUTARYL__COA__LYASE__RXN: no name ENZRXN-18451 | (S)-3-hydroxy-3-methylglutaryl-CoA => acetoacetate + acetyl-CoA | CCO-CYTOSOL | - | PbifFM169S010-4g03133 or PbifFM169S029-1g06529 | -
HYDROXYACID__OXOACID__TRANSHYDROGENASE__RXN: no name HYDROXYACID-OXOACID-TRANSHYDROGENASE-RXN | 2-oxoglutarate + (S)-3-hydroxybutanoate <=> acetoacetate + (R)-2-hydroxyglutarate | CCO-CYTOSOL | - | PbifFM169S043-3g08282 | -
RXNI__2: no name ENZRXNI-1601 | acetoacetate + succinyl-CoA => acetoacetyl-CoA + succinate | CCO-CYTOSOL | - | PbifFM169S013-1g03870 and (PbifFM169S005-1g01738 or PbifFM169S013-1g03870) | -
RXN__5901: no name ENZRXN-14480 | acetoacetyl-CoA + NADPH + H+ => (3R)-3-hydroxybutanoyl-CoA + NADP+ | CCO-CYTOSOL | - | PbifFM169S012-1g03666 | -
RXN__14255: no name ENZRXN-23128 | (3R)-3-hydroxybutanoyl-CoA + H2O => CoA + (R)-3-hydroxybutanoate + H+ | CCO-CYTOSOL | - | PbifFM169S005-1g01703 | -
ACETYL__COA__ACETYLTRANSFER__RXN: no name ENZRXN-22164 | 2 acetyl-CoA <=> acetoacetyl-CoA + CoA | CCO-CYTOSOL | - | PbifFM169S017-3g04755 or PbifFM169S046-1g08551 | -
RXN__11662: no name ENZRXN-14680 | NAD+ + (S)-3-hydroxybutanoyl-CoA <=> acetoacetyl-CoA + NADH + H+ | CCO-CYTOSOL | - | PbifFM169S012-1g03666 | -
3__HYDROXYBUTYRYL__COA__DEHYDROGENASE__RXN: no name _3-HYDROXYBUTYRYL-COA-DEHYDROGENASE-RXN | acetoacetyl-CoA + NADPH + H+ => NADP+ + (S)-3-hydroxybutanoyl-CoA | CCO-CYTOSOL | - | PbifFM169S012-1g03666 | -
RXN__14251: no name ENZRXN-23127 | (S)-3-hydroxybutanoyl-CoA + H2O => CoA + (S)-3-hydroxybutanoate + H+ | CCO-CYTOSOL | - | PbifFM169S005-1g01703 | -
METBALT__RXN: no name METBALT-ENZRXN | O-succinyl-L-homoserine + H2O <=> 2-oxobutanoate + ammonium + H+ + succinate | CCO-CYTOSOL | - | PbifFM169S005-1g01633 or PbifFM169S047-1g08616 | -
RXN__7790: no name ENZRXN-12526 | 2-oxobutanoate + CoA + NAD+ => CO2 + NADH + propanoyl-CoA | CCO-CYTOSOL | - | PbifFM169S043-3g08262 and PbifFM169S084-1g11183 and PbifFM169S061-1g09751 and PbifFM169S169-1g13693 | -
r1105: carnitine O-acetyltransferase | L-carnitine + propanoyl-CoA <=> CoA + an O-acyl-L-carnitine | CCO-CYTOSOL | - | PbifFM169S164-1g13620 or PbifFM169S164-1g13621 | -
r0078: propanoyl-CoA:carbon-dioxide ligase (ADP-forming) | ATP + CO2 + propanoyl-CoA + H2O => ADP + (S)-methylmalonyl-CoA + phosphate | CCO-CYTOSOL | - | PbifFM169S053-2g09121 | -
METHYLMALONYL__COA__DECARBOXYLASE__RXN: no name ENZRXN-19955 | (S)-methylmalonyl-CoA + H+ <=> CO2 + propanoyl-CoA | CCO-CYTOSOL | - | PbifFM169S053-2g09121 | -
RXN__12561: no name ENZRXN-19446 | acetyl-CoA + propanoyl-CoA <=> CoA + beta-ketovaleryl-CoA | CCO-CYTOSOL | - | PbifFM169S023-1g05679 or PbifFM169S131-1g12919 | -
2__METHYLCITRATE__SYNTHASE__RXN: no name ENZRXN-383 | oxaloacetate + propanoyl-CoA + H2O => CoA + (2S,3S)-2-methylcitrate + H+ | CCO-CYTOSOL | - | PbifFM169S010-5g03306 or PbifFM169S113-1g12348 | -
2__METHYLCITRATE__DEHYDRATASE__RXN: no name ENZRXN0-1501 | (2S,3S)-2-methylcitrate => cis-2-methylaconitate + H2O | CCO-CYTOSOL | - | PbifFM169S010-5g03328 | -
4.2.1.99__RXN: no name ENZRXN0-1505 | cis-2-methylaconitate + H2O => (2R,3S)-2-methylisocitrate | CCO-CYTOSOL | - | PbifFM169S015-1g04357 | -
METHYLISOCITRATE__LYASE__RXN: no name ENZRXN-14532 | (2R,3S)-2-methylisocitrate => pyruvate + succinate | CCO-CYTOSOL | - | PbifFM169S015-1g04357 | -
ACETOLACTSYN__RXN: no name ENZRXN-17263 | H+ + 2 pyruvate => (S)-2-acetolactate + CO2 | CCO-CYTOSOL | - | PbifFM169S092-1g11562 and PbifFM169S024-1g05844 | -
ACETOLACTREDUCTOISOM__RXN: (R)-2,3-dihydroxy-3-methylbutanoate:NADP+ oxidoreductase (isomerizing) | (S)-2-acetolactate + NADPH + H+ => (2R)-2,3-dihydroxy-3-methylbutanoate + NADP+ | CCO-CYTOSOL | - | PbifFM169S004-2g01321 | -
DIHYDROXYISOVALDEHYDRAT__RXN: no name ENZRXN-23036 | (2R)-2,3-dihydroxy-3-methylbutanoate => 3-methyl-2-oxobutanoate + H2O | CCO-CYTOSOL | - | PbifFM169S015-1g04332 or PbifFM169S022-1g05565 or PbifFM169S112-1g12325 | -
1.2.1.25__RXN: no name ENZRXN-12525 | 3-methyl-2-oxobutanoate + CoA + NAD+ => CO2 + isobutanoyl-CoA + NADH | CCO-CYTOSOL | - | PbifFM169S169-1g13693 and PbifFM169S061-1g09751 and PbifFM169S084-1g11183 and PbifFM169S043-3g08262 | -
MEPROPCOA__FAD__RXN: isobutyryl-CoA dehydrogenase | FAD + isobutanoyl-CoA + H+ => FADH2 + methylacrylyl-CoA | CCO-CYTOSOL | - | PbifFM169S080-1g10984 | -
METHYLACYLYLCOA__HYDROXY__RXN: Methylacrylyl-CoA hydratase | methylacrylyl-CoA + H2O => (S)-3-hydroxy-isobutanoyl-CoA | CCO-CYTOSOL | - | PbifFM169S011-2g03373 | -
1.2.4.4__RXN: no name ENZRXN-12522 | 3-methyl-2-oxobutanoate + an [apo BCAA dehydrogenase E2 protein] N6-lipoyl-L-lysine + H+ => an [apo BCAA dehydrogenase E2 protein] N6-S-[2-methylpropanoyl]dihydrolipoyl-L-lysine + CO2 | CCO-CYTOSOL | - | PbifFM169S043-3g08262 and PbifFM169S169-1g13693 | -
2.3.1.168__RXN: no name ENZRXN-12523 | an [apo BCAA dehydrogenase E2 protein] N6-S-[2-methylpropanoyl]dihydrolipoyl-L-lysine + CoA => an [apo BCAA dehydrogenase E2 protein] N6-dihydrolipoyl-L-lysine + isobutanoyl-CoA | CCO-CYTOSOL | - | PbifFM169S061-1g09751 | -
BRANCHED__CHAINAMINOTRANSFERVAL__RXN: no name ENZRXN-12069 | 2-oxoglutarate + L-valine <=> 3-methyl-2-oxobutanoate + L-glutamate | CCO-CYTOSOL | - | PbifFM169S015-1g04299 or PbifFM169S009-1g02996 | -
HISTAMINOTRANS__RXN: no name ENZRXN-13402 | L-glutamate + imidazole acetol-phosphate => 2-oxoglutarate + L-histidinol-phosphate | CCO-CYTOSOL | - | PbifFM169S005-1g01604 | -
RXN__9864: no name ENZRXN-15635 | 2-oxoglutarate + 4-chloro-2-methylphenoxyacetate + oxygen => CO2 + 2-methyl-4-chlorophenol + glyoxylate + succinate | CCO-CYTOSOL | - | PbifFM169S001-2g00196 or PbifFM169S066-1g10096 | -
ALANINE____GLYOXYLATE__AMINOTRANSFERASE__RXN: no name ENZRXN66-719 | glyoxylate + L-alanine <=> glycine + pyruvate | CCO-CYTOSOL | - | PbifFM169S073-2g10591 | -
5__AMINOLEVULINIC__ACID__SYNTHASE__RXN: no name ENZRXN66-2645 | glycine + H+ + succinyl-CoA => 5-aminolevulinate + CO2 + CoA | CCO-CYTOSOL | - | PbifFM169S055-1g09308 | -
PORPHOBILSYNTH__RXN: no name ENZRXN-11916 | 2 5-aminolevulinate => porphobilinogen + H+ + 2 H2O | CCO-CYTOSOL | - | PbifFM169S027-1g06289 | -
OHMETHYLBILANESYN__RXN: no name OHMETHYLBILANESYN-ENZRXN | 4 porphobilinogen + H2O => 4 ammonium + preuroporphyrinogen | CCO-CYTOSOL | - | PbifFM169S002-1g00768 | -
UROGENIIISYN__RXN: no name ENZRXN66-1613 | preuroporphyrinogen => uroporphyrinogen-III + H2O | CCO-CYTOSOL | - | PbifFM169S017-2g04622 | -
UROGENDECARBOX__RXN: no name ENZRXN-12205 | 4 H+ + uroporphyrinogen-III => 4 CO2 + coproporphyrinogen III | CCO-CYTOSOL | - | PbifFM169S021-1g05368 | -
RXN0__1461: no name ENZRXN-11922 | coproporphyrinogen III + oxygen + 2 H+ => 2 CO2 + protoporphyrinogen IX + 2 H2O | CCO-CYTOSOL | - | PbifFM169S166-2g13650 | -
RXN__13403: no name ENZRXN0-8124 | 2 S-adenosyl-L-methionine + uroporphyrinogen-III => 2 S-adenosyl-L-homocysteine + precorrin-2 + H+ | CCO-CYTOSOL | - | PbifFM169S009-1g02796 | -
DIMETHUROPORDEHYDROG__RXN: no name DIMETHUROPORDEHYDROG-ENZRXN | precorrin-2 + NAD+ => NADH + 2 H+ + sirohydrochlorin | CCO-CYTOSOL | - | PbifFM169S009-1g02796 | -
SIROHEME__FERROCHELAT__RXN: no name ENZRXN-14020 | Fe2+ + sirohydrochlorin => 2 H+ + siroheme | CCO-CYTOSOL | - | PbifFM169S009-1g02796 | -
r1465: cofactor pool | biotin [CCO-CYTOSOL] + CoA [CCO-CYTOSOL] + CPD-13734_CCO-MIT-LUM no name [CCO-MIT-LUM] + FAD [CCO-MIT-LUM] + Folates [CCO-MIT-LUM] + NADH [CCO-CYTOSOL] + NADPH [CCO-CYTOSOL] + siroheme [CCO-CYTOSOL] + a tetrahydrofolate [CCO-CYTOSOL] + thiamine diphosphate [CCO-CYTOSOL] + UBIQUINOL-30_CCO-CYTOSOL [CCO-CYTOSOL] => part of biomass [CCO-CYTOSOL] | several | - | - | -
UROPORIIIMETHYLTRANSA__RXN: SirA | S-adenosyl-L-methionine + uroporphyrinogen-III => S-adenosyl-L-homocysteine + precorrin-1 + H+ | CCO-CYTOSOL | - | PbifFM169S033-1g07149 | -
RXN__8675: uroporphyrin-III C-methyltransferase (incorrect) | precorrin-1 + S-adenosyl-L-methionine => S-adenosyl-L-homocysteine + precorrin-2 | CCO-CYTOSOL | - | PbifFM169S033-1g07149 | -
RXN__15983: no name ENZRXN-23233 | 3 ATP + 3 N5-acetyl-N5-hydroxy-L-ornithine + Fe3+ + 3 glycine => 3 AMP + ferrichrome + 3 diphosphate + 6 H+ + 3 H2O | CCO-CYTOSOL | - | PbifFM169S070-1g10365 | -
r0150: 5,10-methylenetetrahydrofolate:glycine hydroxymethyltransferase | glycine + a 5,10-methylene-tetrahydrofolate + H2O <=> L-serine + tetrahydropteroyl mono-L-glutamate | CCO-CYTOSOL | - | PbifFM169S008-3g02755 or PbifFM169S060-1g09649 or PbifFM169S060-1g09650 or PbifFM169S060-1g09651 | -
SERINE____PYRUVATE__AMINOTRANSFERASE__RXN: no name ENZRXN66-718 | pyruvate + L-serine <=> L-alanine + hydroxypyruvate | CCO-CYTOSOL | - | PbifFM169S073-2g10591 | -
RXN__17193: no name ENZRXN-24351 | ATP + N-acetyldemethylphosphinothricinyl-L-alanyl-[PhsB non-ribosomal peptide synthase] + L-alanine + a PhsC non-ribosomal peptide synthase => AMP + N-acetyldemethylphosphinothricinyl-L-alanyl-L-alanyl-[PhsC non-ribosomal peptide synthase] + diphosphate + H+ + a PhsB non-ribosomal peptide synthase | CCO-CYTOSOL | - | PbifFM169S001-1g00159 or PbifFM169S011-3g03482 | -
ALANINE__AMINOTRANSFERASE__RXN: no name ENZRXN-13592 | 2-oxoglutarate + L-alanine <=> L-glutamate + pyruvate | CCO-CYTOSOL | - | PbifFM169S037-1g07592 | -
TYROSINE__AMINOTRANSFERASE__RXN: no name ENZRXN-16919 | 2-oxoglutarate + L-tyrosine <=> L-glutamate + 4-hydroxyphenylpyruvate | CCO-CYTOSOL | - | PbifFM169S050-2g08925 | -
PSERTRANSAM__RXN: no name ENZRXN66-1443 | 3-phospho-hydroxypyruvate + L-glutamate => 2-oxoglutarate + 3-phospho-L-serine | CCO-CYTOSOL | - | PbifFM169S066-1g10126 | -
RXN__15082: no name ENZRXN-22378 | 2-oxoglutarate + FR-900098 + oxygen => CO2 + FR-33289 + succinate | CCO-CYTOSOL | - | PbifFM169S046-1g08511 | -
3__OXOACID__COA__TRANSFERASE__RXN: no name _3-OXOACID-COA-TRANSFERASE-RXN | a 3-oxo acid + succinyl-CoA <=> a 3-oxoacyl-CoA + succinate | CCO-CYTOSOL | - | PbifFM169S013-1g03870 | -
O__SUCCHOMOSERLYASE__RXN: no name O-SUCCHOMOSERLYASE-ENZRXN | L-cysteine + O-succinyl-L-homoserine <=> L-cystathionine + H+ + succinate | CCO-CYTOSOL | - | PbifFM169S020-1g05309 | -
RXN__15130: no name ENZRXN-22423 | L-cystathionine + H2O => 2-oxobutanoate + ammonium + L-cysteine | CCO-CYTOSOL | - | PbifFM169S034-2g07200 | -
6.3.2.26__RXN: no name ENZRXN-14188 | 3 ATP + L-2-aminoadipate + L-cysteine + L-valine + H2O => 3 AMP + N-[(5S)-5-amino-5-carboxypentanoyl]-L-cysteinyl-D-valine + 3 diphosphate + 3 H+ | CCO-CYTOSOL | - | PbifFM169S001-1g00073 or PbifFM169S001-1g00159 or PbifFM169S002-1g00742 or PbifFM169S005-1g01615 or PbifFM169S011-3g03482 or PbifFM169S068-1g10236 or PbifFM169S070-1g10365 or PbifFM169S083-1g11165 or PbifFM169S087-2g11339 or PbifFM169S135-1g13013 | -
RXN__8351: no name ENZRXN-13285 | MoO2-molybdopterin cofactor + L-cysteine + a reduced electron acceptor => an oxidized electron acceptor + thio-molybdenum cofactor + L-alanine + H2O | CCO-CYTOSOL | - | PbifFM169S163-1g13600 | -
RXN__10888: reticuline oxidase | an oxidized electron acceptor + oxygen + H+ + (S)-scoulerine => dehydroscoulerine + a reduced electron acceptor + hydrogen peroxide | CCO-CYTOSOL | - | PbifFM169S057-1g09433 or PbifFM169S088-1g11401 | -
RXN__16092: no name ENZRXN-23367 | andilesin B + a reduced electron acceptor => an oxidized electron acceptor + andilesin C | CCO-CYTOSOL | - | PbifFM169S010-5g03232 or PbifFM169S197-1g14131 | -
RXN__11389: no name ENZRXN-20487 | 2 an oxidized electron acceptor + 4-(3-methylbut-2-enyl)-L-abrine + 2 H+ + H2O => CO2 + chanoclavine-I + 2 a reduced electron acceptor | CCO-CYTOSOL | - | PbifFM169S062-1g09869 | -
RXN__13468: no name ENZRXN-20485 | chanoclavine-I + NAD+ => chanoclavine-I aldehyde + NADH + H+ | CCO-CYTOSOL | - | PbifFM169S062-1g09871 | -
RXN__13469: no name RXN-13469 | chanoclavine-I aldehyde => 6,8-dimethyl-6,7,8,9-tetradehydroergoline + H2O | CCO-CYTOSOL | - | unknown gene | -
RXN__11390: no name ENZRXN-20486 | 6,8-dimethyl-6,7,8,9-tetradehydroergoline + NADPH + H+ => agroclavine + NADP+ | CCO-CYTOSOL | - | unknown gene | -
RXN__11411: argoclavine monooxygenase | agroclavine + NADPH + oxygen + H+ => elymoclavine + NADP+ + H2O | CCO-CYTOSOL | - | unknown gene | -
RXN__13483: no name ENZRXN-20510 | elymoclavine + NADPH + oxygen + H+ => elymoclavine aldehyde + NADP+ + 2 H2O | CCO-CYTOSOL | - | PbifFM169S024-1g05862 | -
RXN__11394: no name ENZRXN-17799 | elymoclavine aldehyde + NADPH + oxygen => paspalate + NADP+ + H2O | CCO-CYTOSOL | - | PbifFM169S024-1g05862 | -
RXN__11395: paspalate isomerase | paspalate => lysergate | CCO-CYTOSOL | - | unknown gene | -
RXN__11399: no name ENZRXN-17785 | an oxidized electron acceptor + lysergate + L-alanine + L-phenylalanine + H+ + L-proline => ergotamine + a reduced electron acceptor + 3 H2O | CCO-CYTOSOL | - | (PbifFM169S083-1g11164 or PbifFM169S005-1g01615 or PbifFM169S013-1g03962 or PbifFM169S099-1g11856 or PbifFM169S083-1g11166 or PbifFM169S006-3g02038 or PbifFM169S083-1g11165 or PbifFM169S015-1g04311 or PbifFM169S005-1g01779 or PbifFM169S070-1g10365 or PbifFM169S036-1g07428) and (PbifFM169S002-1g00742 or PbifFM169S087-2g11339 or PbifFM169S036-1g07428 or PbifFM169S068-1g10236) | -
RXN__16086: no name ENZRXN-23355 | 2-oxoglutarate + preandiloid C + a reduced electron acceptor + oxygen => an oxidized electron acceptor + CO2 + andiconin + succinate + H2O | CCO-CYTOSOL | - | PbifFM169S062-1g09866 | -
D__OCTOPINE__DEHYDROGENASE__RXN: D-octopine dehydrogenase | an oxidized electron acceptor + D-octopine + H2O => L-arginine + a reduced electron acceptor + pyruvate | CCO-CYTOSOL | - | PbifFM169S029-2g06633 | -
RXN__16089: no name ENZRXN-23334 | L-arginine + 2 ATP + (S)-1-pyrroline-5-carboxylate + S-adenosyl-L-methionine => S-adenosyl-L-homocysteine + 2 AMP + peramine + 2 diphosphate + 2 H+ + H2O | CCO-CYTOSOL | - | PbifFM169S013-1g03962 or PbifFM169S015-1g04311 or PbifFM169S083-1g11164 or PbifFM169S099-1g11856 | -
ARGINASE__RXN: no name ENZRXN-16766 | L-arginine + H2O => L-ornithine + urea | CCO-CYTOSOL | - | PbifFM169S001-3g00427 | -
RXN__9677: no name ENZRXN-15287 | 4 ATP + D-phenylalanyl-[gramicidin-S synthetase] + L-leucine + L-ornithine + L-proline + L-valine => 4 AMP + D-phenylalanyl-L-prolyl-L-valyl-L-ornithyl-L-leucyl-[NRPS-pcp] + 4 diphosphate + 4 H+ | CCO-CYTOSOL | - | PbifFM169S001-1g00159 | -
RXN__9678: no name ENZRXN-15288 | 2 D-phenylalanyl-L-prolyl-L-valyl-L-ornithyl-L-leucyl-[NRPS-pcp] => gramicidin S + 2 a gramicidin-S synthetase + 2 H+ | CCO-CYTOSOL | - | PbifFM169S001-1g00159 | -
RXN__13783: no name ENZRXN-20977 | L-ornithine + NAD(P)H + oxygen => N5-hydroxy-L-ornithine + NAD(P)+ + H2O | CCO-CYTOSOL | - | PbifFM169S060-1g09683 | -
RXN__11130: no name ENZRXN-17362 | acetyl-CoA + N5-hydroxy-L-ornithine => CoA + N5-acetyl-N5-hydroxy-L-ornithine | CCO-CYTOSOL | - | PbifFM169S001-1g00160 or PbifFM169S011-3g03484 or PbifFM169S063-1g09929 | -
RXN66__23: no name ENZRXN66-4140 | 4alpha-carboxy-5alpha-cholesta-8-en-3beta-ol + NAD(P)+ => CO2 + 5alpha-cholesta-8-en-3-one + NAD(P)H | CCO-CYTOSOL | - | PbifFM169S028-1g06380 | -
RXN__16216: medicarpin monooxygenase | (-)-medicarpin + NAD(P)H + oxygen + H+ => 1alpha-hydroxy-medicarpin + NAD(P)+ + H2O | CCO-CYTOSOL | - | PbifFM169S193-1g14079 | -
RXN__12455: no name ENZRXN-19302 | a 5,6-dihydrouracil17 in tRNA + NAD(P)+ <=> NAD(P)H + H+ + a uracil17 in tRNA | CCO-CYTOSOL | - | PbifFM169S004-1g01276 | -
R621__RXN: no name ENZRXN-802 | NAD(P)H + 2 nitric oxide + 2 oxygen => NAD(P)+ + 2 nitrate + H+ | CCO-CYTOSOL | - | PbifFM169S051-1g08964 or PbifFM169S083-1g11119 | -
1.1.1.265__RXN: no name ENZRXN-21880 | 3-methylbutanol + NAD(P)+ <=> 3-methylbutanal + NAD(P)H + H+ | CCO-CYTOSOL | - | PbifFM169S005-1g01694 or PbifFM169S011-3g03475 or PbifFM169S125-1g12757 | -
MALEYLACETATE__REDUCTASE__RXN: no name ENZRXN-16116 | 2-maleylacetate + NAD(P)H + H+ => 3-oxoadipate + NAD(P)+ | CCO-CYTOSOL | - | PbifFM169S003-2g01089 | -
ALDEHYDE__REDUCTASE__RXN: no name ALDEHYDE-REDUCTASE-RXN | NAD(P)+ + a sugar alcohol <=> an aldose + NAD(P)H + H+ | CCO-CYTOSOL | - | PbifFM169S071-1g10465 or PbifFM169S086-2g11302 or PbifFM169S154-1g13433 | -
RXN66__316: 4alpha-hydroxymethyl-5alpha-cholesta-8,24-dien-3beta-ol dehydrogenase | 4alpha-hydroxymethyl-5alpha-cholesta-8,24-dien-3beta-ol + NAD(P)H + oxygen + H+ => 4alpha-formyl-5alpha-cholesta-8,24-dien-3beta-ol + NAD(P)+ + 2 H2O | CCO-CYTOSOL | - | PbifFM169S298-2g14846 | -
RXN66__317: 4alpha-formyl-5alpha-cholesta-8,24-dien-3beta-ol 4-hydroxylase | 4alpha-formyl-5alpha-cholesta-8,24-dien-3beta-ol + NAD(P)H + oxygen => 4alpha-carboxy-5alpha-cholesta-8,24-dien-3beta-ol + NAD(P)+ + H2O | CCO-CYTOSOL | - | PbifFM169S298-2g14846 | -
r1121: C-4 sterol decarboxylase (ERG26) | 4alpha-carboxy-5alpha-cholesta-8,24-dien-3beta-ol => CO2 + zymosterol | CCO-CYTOSOL | - | PbifFM169S028-1g06380 | -
RXN66__320: no name ENZRXN66-4067 | zymosterol => 5alpha-cholesta-7,24-dien-3beta-ol | CCO-CYTOSOL | - | PbifFM169S019-1g04984 or PbifFM169S021-2g05452 or PbifFM169S097-1g11778 | -
RXN__11887: no name ENZRXN-18639 | 5alpha-cholesta-7,24-dien-3beta-ol + 2 a ferrocytochrome b5 + oxygen + 2 H+ => 7-dehydrodesmosterol + 2 a ferricytochrome b5 + 2 H2O | CCO-CYTOSOL | - | PbifFM169S053-1g09112 | -
CYTOCHROME__B5__REDUCTASE__RXN: no name ENZRXN66-2556 | a ferricytochrome b5 + NADH <=> a ferrocytochrome b5 + NAD+ + H+ | CCO-CYTOSOL | - | PbifFM169S057-1g09409 or PbifFM169S200-1g14165 | -
RXN__12755: arachidonate Delta17 desaturase | a [glycerolipid]-arachidonate + 2 a ferrocytochrome b5 + oxygen + 2 H+ => a [glycerolipid]-icosapentaenoate + 2 a ferricytochrome b5 + 2 H2O | CCO-CYTOSOL | - | PbifFM169S034-2g07223 | -
RXN__16374: no name ENZRXN-23568 | 2 a ferrocytochrome b5 + a (4E)-sphing-4-enine ceramide + oxygen + 2 H+ => 2 a ferricytochrome b5 + a (4E,8E)-sphinga-4,8-dienine ceramide + 2 H2O | CCO-CYTOSOL | - | PbifFM169S002-1g00821 or PbifFM169S035-1g07364 or PbifFM169S081-1g11031 | -
RXN__16336: no name ENZRXN-23572 | S-adenosyl-L-methionine + a (4E,8E)-sphinga-4,8-dienine ceramide => a 9-methyl-(4E,8E)-sphinga-4,8-dienine ceramide + S-adenosyl-L-homocysteine + H+ | CCO-CYTOSOL | - | PbifFM169S007-2g02243 or PbifFM169S099-1g11875 | -
RXN__16332: no name ENZRXN66-19855 | a dihydroceramide + 2 a ferrocytochrome b5 + oxygen + 2 H+ => 2 a ferricytochrome b5 + a (4E)-sphing-4-enine ceramide + 2 H2O | CCO-CYTOSOL | - | PbifFM169S083-1g11129 | -
CERAMIDASE__RXN: no name ENZRXN3DJ-2263 | a (4E)-sphing-4-enine ceramide + H2O => a fatty acid + sphingosine | CCO-CYTOSOL | - | PbifFM169S038-1g07708 | -
r1010: long-chain-fatty-acid-CoA ligase | ATP + CoA + a fatty acid => an acyl-CoA + AMP + diphosphate | CCO-CYTOSOL | - | PbifFM169S070-1g10409 | -
2__ACYLGLYCEROL__O__ACYLTRANSFERASE__RXN: no name _2-ACYLGLYCEROL-O-ACYLTRANSFERASE-RXN | an acyl-CoA + a 2-monoglyceride <=> CoA + a 1,2-diacyl-sn-glycerol | CCO-CYTOSOL | - | PbifFM169S036-1g07522 | -
RXN__12959: no name ENZRXN3O-11436 | CTP + a 1,2-diacyl-sn-glycerol => CDP + a 1,2-diacyl-sn-glycerol 3-phosphate + H+ | CCO-CYTOSOL | - | PbifFM169S004-3g01446 | -
r0393: 2apos-deoxycytidine diphosphate:oxidized-thioredoxin 2apos-oxidoreductase | CDP + a reduced thioredoxin => dCDP + an oxidized thioredoxin + H2O | CCO-CYTOSOL | - | PbifFM169S052-2g09038 | -
DCDPKIN__RXN: no name ENZRXN66-2242 | ATP + dCDP => ADP + dCTP | CCO-CYTOSOL | - | PbifFM169S089-1g11457 | -
RXN__8668: no name ENZRXN0-962 | an oxidized thioredoxin + a [protein]-L-methionine + H2O <=> a protein-L-methionine-(S)-S-oxide + a reduced thioredoxin | CCO-CYTOSOL | - | PbifFM169S003-2g00970 | -
r0394: 2apos-deoxyuridine 5apos-diphosphate:oxidized-thioredoxin 2apos-oxidoreductase | a reduced thioredoxin + UDP => dUDP + an oxidized thioredoxin + H2O | CCO-CYTOSOL | - | PbifFM169S052-2g09038 | -
DUDPKIN__RXN: no name ENZRXN66-2246 | ATP + dUDP => ADP + dUTP | CCO-CYTOSOL | - | PbifFM169S089-1g11457 | -
DUTP__PYROP__RXN: no name ENZRXNQT-5555 | dUTP + H2O => dUMP + diphosphate + H+ | CCO-CYTOSOL | - | PbifFM169S041-1g08029 | -
r0420: 5,10-methylenetetrahydrofolate:dUMP C-methyltransferase | dUMP + a 5,10-methylene-tetrahydrofolate => 7,8-dihydrofolate monoglutamate + dTMP | CCO-CYTOSOL | - | PbifFM169S012-1g03706 | -
THYMIDYLATE__5__PHOSPHATASE__RXN: no name THYMIDYLATE-5-PHOSPHATASE-RXN | dTMP + H2O => phosphate + thymidine | CCO-CYTOSOL | - | PbifFM169S017-3g04765 or PbifFM169S017-3g04766 | -
RXN0__5107: no name ENZRXN0-6211 | dTTP + H2O <=> diphosphate + H+ + dTMP | CCO-CYTOSOL | - | PbifFM169S009-1g02921 or PbifFM169S063-1g09918 | -
DTMPKI__RXN: no name ENZRXNQT-6604 | ATP + dTMP => ADP + dTDP | CCO-CYTOSOL | - | PbifFM169S089-1g11453 | -
DTDPKIN__RXN: no name ENZRXN3O-685 | ATP + dTDP => ADP + dTTP | CCO-CYTOSOL | - | PbifFM169S089-1g11457 | -
RXN__14143_1: no name ENZRXN0-7653 | dUMP + H2O => 2'-deoxyuridine + phosphate | CCO-CYTOSOL | - | PbifFM169S017-3g04765 or PbifFM169S017-3g04766 | -
THIOREDOXIN__REDUCT__NADPH__RXN: no name ENZRXN-17184 | NADPH + an oxidized thioredoxin + H+ => NADP+ + a reduced thioredoxin | CCO-CYTOSOL | - | PbifFM169S013-1g03979 | -
r0433: ribonucleoside-triphosphate reductase | GTP + a reduced thioredoxin => dGTP + an oxidized thioredoxin + H2O | CCO-CYTOSOL | - | PbifFM169S002-1g00680 | -
r0391: 2apos-deoxyadenosine 5apos-diphosphate:oxidized-thioredoxin 2apos-oxidoreductase | ADP + a reduced thioredoxin => dADP + an oxidized thioredoxin + H2O | CCO-CYTOSOL | - | PbifFM169S052-2g09038 | -
1.8.4.8__RXN: no name ENZRXN-13140 | 3'-phosphoadenylyl-sulfate + a reduced thioredoxin => adenosine 3',5'-bisphosphate + an oxidized thioredoxin + 2 H+ + sulfite | CCO-CYTOSOL | - | PbifFM169S033-1g07142 | -
SULFITE__DEHYDROGENASE__RXN: no name ENZRXN-13066 | 2 an oxidized c-type cytochrome + sulfite + H2O => 2 a reduced c-type cytochrome + 2 H+ + sulfate | CCO-CYTOSOL | - | PbifFM169S160-1g13552 | -
CYTOCHROME__C__PEROXIDASE__RXN: no name ENZRXN-21357 | 2 a reduced c-type cytochrome + hydrogen peroxide + 2 H+ => 2 an oxidized c-type cytochrome + 2 H2O | CCO-CYTOSOL | - | PbifFM169S003-1g00893 | -
D__LACTATE__DEHYDROGENASE__CYTOCHROME__RXN: no name ENZRXN-13733 | 2 an oxidized c-type cytochrome + (R)-lactate => 2 a reduced c-type cytochrome + 2 H+ + pyruvate | CCO-CYTOSOL | - | PbifFM169S021-2g05479 or PbifFM169S026-1g06140 or PbifFM169S126-1g12780 or PbifFM169S173-2g13768 | -
NITRITE__REDUCTASE__CYTOCHROME__RXN_2: no name ENZRXN-20915 | a reduced c-type cytochrome + nitrite + 2 H+ => an oxidized c-type cytochrome + nitric oxide + H2O | CCO-CYTOSOL | - | PbifFM169S031-1g06885 | -
L__LACTATE__DEHYDROGENASE__CYTOCHROME__RXN: no name ENZRXN-13768 | 2 an oxidized c-type cytochrome + (S)-lactate => 2 a reduced c-type cytochrome + 2 H+ + pyruvate | CCO-CYTOSOL | - | PbifFM169S051-1g08936 | -
PYRUVATE__DEHYDROGENASE__NADP+__RXN: no name ENZRXN-19893 | CoA + NADP+ + pyruvate => acetyl-CoA + CO2 + NADPH | CCO-CYTOSOL | - | PbifFM169S016-4g04580 | -
RXN__17052: 3,15-diacetylnivalenol acetyltransferase | acetyl-CoA + 3,15-diacetylnivalenol => CoA + 3,4,15-triacetylnivalenol | CCO-CYTOSOL | - | PbifFM169S072-1g10550 or PbifFM169S158-2g13525 | -
SERINE__O__ACETTRAN__RXN: no name ENZRXN-1644 | acetyl-CoA + L-serine => O-acetyl-L-serine + CoA | CCO-CYTOSOL | - | PbifFM169S018-1g04854 | -
ACSERLY__RXN: no name ENZRXN-21723 | O-acetyl-L-serine + hydrogen sulfide => acetate + L-cysteine + H+ | CCO-CYTOSOL | - | PbifFM169S012-3g03758 or PbifFM169S026-1g06130 or PbifFM169S059-2g09586 | -
RXN__15801: no name ENZRXN-23077 | hercynine + L-cysteine + oxygen => S-(hercyn-2-yl)-L-cysteine S-oxide + H2O | CCO-CYTOSOL | - | PbifFM169S007-3g02406 | -
RXN__15881: no name ENZRXN-23145 | L-cysteine + an [L-cysteine desulfurase] => L-alanine + an S-sulfanyl-[L-cysteine desulfurase] | CCO-CYTOSOL | - | PbifFM169S004-2g01333 | -
4.1.1.64__RXN: no name _4.1.1.64-RXN | a 2,2-dialkylglycine + H+ + pyruvate <=> CO2 + a dialkyl ketone + L-alanine | CCO-CYTOSOL | - | PbifFM169S055-1g09328 | -
7KAPSYN__RXN: no name 7KAPSYN-ENZRXN | pimeloyl-CoA + L-alanine + H+ => 8-amino-7-oxononanoate + CO2 + CoA | CCO-CYTOSOL | - | PbifFM169S010-5g03321 | -
RXN__14930: no name ENZRXN8J2-2535 | 8-amino-7-oxononanoate + L-lysine => (S)-2-amino-6-oxohexanoate + 7,8-diaminopelargonate | CCO-CYTOSOL | - | PbifFM169S010-5g03320 | -
ALLYSINE__DEHYDROG__RXN: no name ALLYSINE-DEHYDROG-RXN | (S)-2-amino-6-oxohexanoate + NAD+ + H2O <=> L-2-aminoadipate + NADH + 2 H+ | CCO-CYTOSOL | - | - | -
RXN__16756: no name ENZRXN3O-943 | ATP + L-2-aminoadipate + NADPH + H+ => (S)-2-amino-6-oxohexanoate + AMP + NADP+ + diphosphate | CCO-CYTOSOL | - | - | -
1.2.1.31__RXN: no name ENZRXN66-6201 | (S)-2-amino-6-oxohexanoate + NAD(P)+ + H2O => L-2-aminoadipate + NAD(P)H + 2 H+ | CCO-CYTOSOL | - | PbifFM169S050-1g08886 | -
2__AMINOADIPATE__AMINOTRANSFERASE__RXN: no name ENZRXN-12878 | 2-oxoglutarate + L-2-aminoadipate <=> 2-oxoadipate + L-glutamate | CCO-CYTOSOL | - | PbifFM169S044-1g08373 | -
r0135: folylpolyglutamate synthetase | ATP + L-glutamate + tetrahydropteroyl mono-L-glutamate => ADP + phosphate + a tetrahydrofolate | CCO-CYTOSOL | - | PbifFM169S012-1g03573 | -
RXN__10814: no name ENZRXN-16865 | 2-oxoglutarate + L-phenylalanine <=> L-glutamate + 2-oxo-3-phenylpropanoate | CCO-CYTOSOL | - | PbifFM169S006-4g02072 | -
r0551: L-glutamate:NAD+ oxidoreductase (deaminating) | L-glutamate + NAD+ + H2O => 2-oxoglutarate + ammonia + NADH | CCO-CYTOSOL | - | PbifFM169S031-1g06858 | -
1.14.11.1__RXN: no name ENZRXN-15747 | 2-oxoglutarate + gamma-butyrobetaine + oxygen => CO2 + L-carnitine + succinate | CCO-CYTOSOL | - | PbifFM169S147-1g13297 | -
r1056: carnitine O-acetyltransferase | L-carnitine + heptadecanoyl-CoA <=> heptadecanoylcarnitine + CoA | CCO-CYTOSOL | - | PbifFM169S164-1g13620 or PbifFM169S164-1g13621 | -
r1082: carnitine O-acetyltransferase | L-carnitine + myristoyl-CoA <=> myristoylcarnitine + CoA | CCO-CYTOSOL | - | PbifFM169S164-1g13620 or PbifFM169S164-1g13621 | -
r1061: carnitine O-acetyltransferase | L-carnitine + hexanoyl-CoA <=> hexanoylcarnitine + CoA | CCO-CYTOSOL | - | PbifFM169S164-1g13620 or PbifFM169S164-1g13621 | -
r1077: carnitine O-acetyltransferase | L-carnitine + lauroyl-CoA <=> lauroylcarnitine + CoA | CCO-CYTOSOL | - | PbifFM169S164-1g13620 or PbifFM169S164-1g13621 | -
r1051: carnitine O-acetyltransferase | L-carnitine + pentadecanoyl-CoA <=> pentadecanoylcarnitine + CoA | CCO-CYTOSOL | - | PbifFM169S164-1g13620 or PbifFM169S164-1g13621 | -
r1041: carnitine O-acetyltransferase | L-carnitine + 3-trans-undecenoyl-CoA <=> undecanoylcarnitine + CoA | CCO-CYTOSOL | - | PbifFM169S164-1g13620 or PbifFM169S164-1g13621 | -
r1096: carnitine O-acetyltransferase | L-carnitine + stearoyl-CoA <=> stearoylcarnitine + CoA | CCO-CYTOSOL | - | PbifFM169S164-1g13620 or PbifFM169S164-1g13621 | -
r1097: carnitine O-acetyltransferase | L-carnitine + icosanoyl-CoA <=> icosanoylcarnitine + CoA | CCO-CYTOSOL | - | PbifFM169S164-1g13620 or PbifFM169S164-1g13621 | -
r1046: carnitine O-acetyltransferase | L-carnitine + 6-trans-tridecenoyl-CoA <=> tridecanoylcarnitine + CoA | CCO-CYTOSOL | - | PbifFM169S164-1g13620 or PbifFM169S164-1g13621 | -
CARNITINE__O__PALMITOYLTRANSFERASE__RXN: no name ENZRXN66-386 | L-carnitine + palmitoyl-CoA => CoA + L-palmitoylcarnitine | CCO-CYTOSOL | - | PbifFM169S010-3g03114 or PbifFM169S164-1g13620 or PbifFM169S164-1g13621 | -
CARNITINE__O__OCTANOYLTRANSFERASE__RXN: no name CARNITINE-O-OCTANOYLTRANSFERASE-RXN | L-carnitine + octanoyl-CoA <=> CoA + L-octanoylcarnitine | CCO-CYTOSOL | - | PbifFM169S010-3g03114 or PbifFM169S017-3g04746 or PbifFM169S164-1g13620 or PbifFM169S164-1g13621 | -
r1072: carnitine O-acetyltransferase | L-carnitine + decanoyl-CoA <=> decanoylcarnitine + CoA | CCO-CYTOSOL | - | PbifFM169S164-1g13620 or PbifFM169S164-1g13621 | -
r1035: carnitine O-acetyltransferase | L-carnitine + nonanoyl-CoA <=> nonanoylcarnitine + CoA | CCO-CYTOSOL | - | PbifFM169S164-1g13620 or PbifFM169S164-1g13621 | -
CARNITINE__3__DEHYDROGENASE__RXN: no name ENZRXN-8881 | L-carnitine + NAD+ => 3-dehydrocarnitine + NADH + H+ | CCO-CYTOSOL | - | PbifFM169S135-1g13019 | -
r1029: carnitine O-acetyltransferase | L-carnitine + heptanoyl-CoA <=> heptanoylcarnitine + CoA | CCO-CYTOSOL | - | PbifFM169S164-1g13620 or PbifFM169S164-1g13621 | -
r1104: carnitine O-acetyltransferase | L-carnitine + pentanoyl-CoA <=> pentanoylcarnitine + CoA | CCO-CYTOSOL | - | PbifFM169S164-1g13620 or PbifFM169S164-1g13621 | -
RXN__9384: no name ENZRXN-14911 | hydrogen sulfide + O-succinyl-L-homoserine <=> L-homocysteine + H+ + succinate | CCO-CYTOSOL | - | PbifFM169S020-1g05309 | -
HOMOCYSTEINE__S__METHYLTRANSFERASE__RXN: S-adenosyl-L-methionine:L-homocysteine S-methyltransferase | L-homocysteine + S-adenosyl-L-methionine => S-adenosyl-L-homocysteine + L-methionine + H+ | CCO-CYTOSOL | - | PbifFM169S053-2g09130 | -
S__ADENMETSYN__RXN: no name ENZRXN-8789 | ATP + L-methionine + H2O => diphosphate + phosphate + S-adenosyl-L-methionine | CCO-CYTOSOL | - | PbifFM169S001-2g00203 | -
2.1.1.71__RXN: no name ENZRXN-19325 | a phosphatidyl-N-methylethanolamine + S-adenosyl-L-methionine => S-adenosyl-L-homocysteine + a phosphatidyl-N-dimethylethanolamine + H+ | CCO-CYTOSOL | - | PbifFM169S027-1g06328 | -
r0298: S-adenosyl-L-methionine:phosphatidyl-N-dimethylethanolamine N-methyltransferase | a phosphatidyl-N-dimethylethanolamine + S-adenosyl-L-methionine => S-adenosyl-L-homocysteine + a phosphatidylcholine | CCO-CYTOSOL | - | PbifFM169S027-1g06328 | -
r0302: phospholipase A2/lecithinase a/phosphatidase/phosphatidolipase/phospholipase A | a phosphatidylcholine => a fatty acid + a lyso-phosphatidylcholine | CCO-CYTOSOL | - | PbifFM169S010-5g03206 | -
r0312: lysophospholipase/phospholipase B | a lyso-phosphatidylcholine => a fatty acid + sn-glycero-3-phosphocholine | CCO-CYTOSOL | - | PbifFM169S022-1g05604 | -
r0314: sn-glycero-3-phosphocholine glycerophosphohydrolase | sn-glycero-3-phosphocholine + H2O => choline + sn-glycerol 3-phosphate | CCO-CYTOSOL | - | PbifFM169S002-1g00813 | -
CHOLINE__KINASE__RXN: no name ENZRXN-25136 | ATP + choline => ADP + phosphocholine + H+ | CCO-CYTOSOL | - | PbifFM169S019-3g05109 | -
2.7.7.15__RXN: no name ENZRXN-8602 | CTP + phosphocholine + H+ => CDP-choline + diphosphate | CCO-CYTOSOL | - | PbifFM169S027-1g06371 | -
CHOLINE__OXIDASE__RXN: choline oxidase | choline + oxygen => betaine aldehyde + hydrogen peroxide | CCO-CYTOSOL | - | PbifFM169S046-1g08540 | -
BADH__RXN: no name ENZRXN-22776 | betaine aldehyde + NAD+ + H2O => glycine betaine + NADH + 2 H+ | CCO-CYTOSOL | - | PbifFM169S046-1g08541 | -
CHOLINE__OXIDASEII__RXN: Betaine aldehyde oxidase | betaine aldehyde + oxygen + H2O => glycine betaine + hydrogen peroxide + H+ | CCO-CYTOSOL | - | PbifFM169S046-1g08540 | -
RXN__12582: choline monooxygenase (NADP) | choline + NADP+ <=> betaine aldehyde + NADPH + H+ | CCO-CYTOSOL | - | PbifFM169S030-1g06689 or PbifFM169S035-1g07355 or PbifFM169S099-1g11881 | -
RXN1F__357: no name ENZRXN-3385 | choline + oxygen + 2 H+ + 2 a reduced ferredoxin [iron-sulfur] cluster => betaine aldehyde hydrate + 2 an oxidized ferredoxin [iron-sulfur] cluster + H2O | CCO-CYTOSOL | - | PbifFM169S030-1g06689 or PbifFM169S035-1g07355 | -
RXN__17016: no name ENZRXN0-7988 | a cis-vaccenoyl-[acp] + sn-glycerol 3-phosphate => a holo-[acyl-carrier protein] + 1-cis-vaccenoylglycerol-3-phosphate | CCO-CYTOSOL | - | PbifFM169S034-2g07193 | -
RXN__1381: no name ENZRXN3O-4096 | sn-glycerol 3-phosphate + a long-chain acyl-CoA => a 1-acyl-sn-glycerol 3-phosphate + CoA | CCO-CYTOSOL | - | - | -
RXN__16066: no name RXN-16066 | a 1-acyl-sn-glycerol 3-phosphate + a long-chain acyl-CoA <=> CoA + a 1,2-diacyl-sn-glycerol 3-phosphate | CCO-CYTOSOL | - | - | -
PHOSPHATIDATE__PHOSPHATASE__RXN: no name ENZRXN66-7444 | a 1,2-diacyl-sn-glycerol 3-phosphate + H2O => a 1,2-diacyl-sn-glycerol + phosphate | CCO-CYTOSOL | - | PbifFM169S064-2g09997 | -
ETHANOLAMINEPHOSPHOTRANSFERASE__RXN: no name ENZRXN66-5324 | CDP-ethanolamine + a 1,2-diacyl-sn-glycerol => CMP + an L-1-phosphatidylethanolamine + H+ | CCO-CYTOSOL | - | PbifFM169S033-1g07160 or PbifFM169S137-1g13066 | -
r0303: phosphatidylethanolamine 2-acylhydrolase | an L-1-phosphatidylethanolamine + H2O => a fatty acid + a lyso-phosphatidylethanolamine | CCO-CYTOSOL | - | PbifFM169S010-5g03206 | -
r0304: 1-acyl-sn-glycero-3-phosphoethanolamine aldehydohydrolase | a lyso-phosphatidylethanolamine + H2O => a fatty acid + sn-glycero-3-phosphoethanolamine | CCO-CYTOSOL | - | PbifFM169S015-1g04345 | -
RXN__14160: glycerophosphorylethanolamine phosphodiesterase | sn-glycero-3-phosphoethanolamine + H2O => ethanolamine + sn-glycerol 3-phosphate + H+ | CCO-CYTOSOL | - | PbifFM169S041-1g08100 | -
ETHANOLAMINE__OXIDASE__RXN: no name ETHANOLAMINE-OXIDASE-RXN | ethanolamine + oxygen + H2O => ammonium + glycolaldehyde + hydrogen peroxide | CCO-CYTOSOL | - | PbifFM169S004-2g01308 or PbifFM169S007-2g02235 or PbifFM169S040-1g07908 or PbifFM169S093-2g11646 or PbifFM169S094-1g11673 or PbifFM169S257-1g14633 | -
GLYCOLALD__DEHYDROG__RXN: no name GLYCOLALD-DEHYDROG-ENZRXN | glycolaldehyde + NAD+ + H2O => glycolate + NADH + 2 H+ | CCO-CYTOSOL | - | PbifFM169S056-1g09391 | -
GLYCOLATE__REDUCTASE__RXN: no name ENZRXN-20153 | glycolate + NAD+ => glyoxylate + NADH + H+ | CCO-CYTOSOL | - | PbifFM169S004-1g01272 or PbifFM169S061-2g09782 | -
ETHANOLAMINE__KINASE__RXN: no name ENZRXN-7947 | ATP + ethanolamine => ADP + O-phosphoethanolamine + H+ | CCO-CYTOSOL | - | PbifFM169S001-2g00269 | -
2.7.7.14__RXN: no name ENZRXN-13702 | CTP + O-phosphoethanolamine + H+ => CDP-ethanolamine + diphosphate | CCO-CYTOSOL | - | PbifFM169S009-1g02958 | -
r0299: CDP-diacylglycerol:sn-glycerol-3-phosphate 3-phosphatidyltransferase | a CDP-diacylglycerol + sn-glycerol 3-phosphate => CMP + 1-(3-sn-phosphatidyl)-sn-glycerol 3-phosphate | CCO-CYTOSOL | - | PbifFM169S016-4g04524 | -
PGPPHOSPHA__RXN: no name PGPPHOSPHAB-ENZRXN | 1-(3-sn-phosphatidyl)-sn-glycerol 3-phosphate + H2O => an L-1-phosphatidyl-sn-glycerol + phosphate | CCO-CYTOSOL | - | - | -
r0310: phosphatidylglycerol cholinephosphohydrolase | an L-1-phosphatidyl-sn-glycerol + H2O => a 1,2-diacyl-sn-glycerol + sn-glycerol 3-phosphate | CCO-CYTOSOL | - | PbifFM169S090-1g11502 | -
r0246: 1-acylglycerol-3-phosphate acyltransferase | an acyl-[acyl-carrier protein] + a 1,2-diacyl-sn-glycerol => a holo-[acyl-carrier protein] + a triglyceride | CCO-CYTOSOL | - | PbifFM169S025-1g06026 or PbifFM169S025-1g06027 | -
r0247: triacylglycerol acylhydrolase | a triglyceride + H2O => a 1,2-diacyl-sn-glycerol + a fatty acid | CCO-CYTOSOL | - | PbifFM169S026-1g06105 | -
r1124: sterol O-acyltransferase | a 1,2-diacyl-sn-glycerol + ergosterol => 1-acyl-sn-glycerol + ergosteryl oleate | CCO-CYTOSOL | - | PbifFM169S060-1g09706 | -